# Citrate cycle (TCA cycle) - Gordonia sihwensis
KEGG pathway gsi00020
Organism: Gordonia sihwensis (Prokaryotes > Bacteria > Actinomycetota > Gordonia)
Derived from the reference map by orthology, which does not show that the pathway is active here.
Class: Metabolism > Carbohydrate metabolism

[Citrate cycle (TCA cycle, Krebs cycle) (module M00009, complete in this genome)]
Step 1: Acetyl-CoA + Oxaloacetate <=> Citrate. Citrate + CoA <=> Acetyl-CoA + H2O + Oxaloacetate (R00351, EC 2.3.3.1, 2.3.3.5). Catalysed by citrate synthase: P5P27_05070, P5P27_05075, P5P27_02835; 2-methylcitrate synthase: P5P27_05430.
Step 2: Citrate <=> Isocitrate. Citrate <=> cis-Aconitate + H2O (R01325, EC 4.2.1.3). Catalysed by aconitate hydratase A / 2-methylisocitrate dehydratase: acnA (P5P27_09195). Then: Isocitrate <=> cis-Aconitate + H2O (R01900, EC 4.2.1.3). Catalysed by aconitate hydratase A / 2-methylisocitrate dehydratase: acnA. Alternatively: Citrate <=> Isocitrate (R01324, EC 4.2.1.3). Catalysed by aconitate hydratase A / 2-methylisocitrate dehydratase: acnA.
Step 3: Isocitrate => 2-Oxoglutarate. Isocitrate + NADP+ <=> Oxalosuccinate + NADPH + H+ (R01899, EC 1.1.1.42). Catalysed by isocitrate dehydrogenase: P5P27_05130, P5P27_07035. Then: Oxalosuccinate <=> 2-Oxoglutarate + CO2 (R00268, EC 1.1.1.42). Catalysed by isocitrate dehydrogenase: P5P27_05130, P5P27_07035. Alternatively: Isocitrate + NADP+ <=> 2-Oxoglutarate + CO2 + NADPH + H+ (R00267, EC 1.1.1.42). Catalysed by isocitrate dehydrogenase: P5P27_05130, P5P27_07035.
Step 4: 2-Oxoglutarate + Enzyme N6-(lipoyl)lysine => [Dihydrolipoyllysine-residue succinyltransferase] S-succinyldihydrolipoyllysine. 2-Oxoglutarate + Thiamin diphosphate <=> 3-Carboxy-1-hydroxypropyl-ThPP + CO2 (R00621, EC 1.2.4.2). Catalysed by multifunctional 2-oxoglutarate metabolism enzyme: P5P27_05725. Then: 3-Carboxy-1-hydroxypropyl-ThPP + Enzyme N6-(lipoyl)lysine <=> [Dihydrolipoyllysine-residue succinyltransferase] S-succinyldihydrolipoyllysine + Thiamin diphosphate (R03316, EC 1.2.4.2). Catalysed by multifunctional 2-oxoglutarate metabolism enzyme: P5P27_05725. Alternatively: 2-Oxoglutarate + Enzyme N6-(lipoyl)lysine <=> [Dihydrolipoyllysine-residue succinyltransferase] S-succinyldihydrolipoyllysine + CO2 (R01700, EC 1.2.4.2). Catalysed by multifunctional 2-oxoglutarate metabolism enzyme: P5P27_05725.
Step 5: [Dihydrolipoyllysine-residue succinyltransferase] S-succinyldihydrolipoyllysine <=> Succinyl-CoA + Enzyme N6-(dihydrolipoyl)lysine. Succinyl-CoA + Enzyme N6-(dihydrolipoyl)lysine <=> CoA + [Dihydrolipoyllysine-residue succinyltransferase] S-succinyldihydrolipoyllysine (R02570, EC 2.3.1.61). Catalysed by multifunctional 2-oxoglutarate metabolism enzyme: P5P27_05725.
Step 6: Enzyme N6-(dihydrolipoyl)lysine <=> Enzyme N6-(lipoyl)lysine. Enzyme N6-(dihydrolipoyl)lysine + NAD+ <=> Enzyme N6-(lipoyl)lysine + NADH + H+ (R07618, EC 1.8.1.4). Catalysed by dihydrolipoyl dehydrogenase: lpdA (P5P27_01060).
Step 7: Succinyl-CoA <=> Succinate. ATP + Succinate + CoA <=> ADP + Orthophosphate + Succinyl-CoA (R00405, EC 6.2.1.5). Catalysed by succinyl-CoA synthetase alpha subunit: sucD (P5P27_03015); succinyl-CoA synthetase beta subunit: sucC (P5P27_03010).
Step 8: Succinate <=> Fumarate. Quinone + Succinate <=> Hydroquinone + Fumarate (R02164, EC 1.3.5.1). Catalysed by succinate dehydrogenase flavoprotein subunit: sdhA (P5P27_05175); succinate dehydrogenase iron-sulfur subunit: P5P27_05170; succinate dehydrogenase cytochrome b subunit: sdhC (P5P27_05185); succinate dehydrogenase membrane anchor subunit: P5P27_05180.
Step 9: Fumarate <=> (S)-Malate. (S)-Malate <=> Fumarate + H2O (R01082, EC 4.2.1.2). Catalysed by fumarate hydratase, class I: P5P27_04040; fumarate hydratase, class II: P5P27_04035.
Step 10: (S)-Malate => Oxaloacetate. (S)-Malate + Quinone <=> Oxaloacetate + Hydroquinone (R00361, EC 1.1.5.4). Catalysed by malate dehydrogenase (quinone): mqo (P5P27_07730), P5P27_00570.

[Pyruvate oxidation, pyruvate => acetyl-CoA (module M00307, complete in this genome)]
Step 1: Pyruvate + Thiamin diphosphate => 2-(alpha-Hydroxyethyl)thiamine diphosphate. Pyruvate + Thiamin diphosphate <=> 2-(alpha-Hydroxyethyl)thiamine diphosphate + CO2 (R00014, EC 1.2.4.1). Catalysed by pyruvate dehydrogenase E1 component: aceE (P5P27_12390).
Step 2: 2-(alpha-Hydroxyethyl)thiamine diphosphate + Enzyme N6-(lipoyl)lysine <=> [Dihydrolipoyllysine-residue acetyltransferase] S-acetyldihydrolipoyllysine + Thiamin diphosphate (R03270, EC 1.2.4.1). Catalysed by pyruvate dehydrogenase E1 component: aceE.
Step 3: [Dihydrolipoyllysine-residue acetyltransferase] S-acetyldihydrolipoyllysine <=> Acetyl-CoA + Enzyme N6-(dihydrolipoyl)lysine. Acetyl-CoA + Enzyme N6-(dihydrolipoyl)lysine <=> CoA + [Dihydrolipoyllysine-residue acetyltransferase] S-acetyldihydrolipoyllysine (R02569, EC 2.3.1.12). Catalysed by pyruvate dehydrogenase E2 component (dihydrolipoyllysine-residue acetyltransferase): sucB (P5P27_11560).
* Alternative to steps 1-3: Pyruvate => Acetyl-CoA. Pyruvate + CoA + NAD+ <=> Acetyl-CoA + CO2 + NADH + H+ (R00209, EC 1.2.1.104). Catalysed by pyruvate dehydrogenase E1 component: aceE; dihydrolipoyl dehydrogenase: lpdA; pyruvate dehydrogenase E2 component (dihydrolipoyllysine-residue acetyltransferase): sucB.
Step 4: Enzyme N6-(dihydrolipoyl)lysine <=> Enzyme N6-(lipoyl)lysine. Reaction R07618 (lpdA), as in step 6 of module M00009.

[Further reactions]
* Oxaloacetate => Phosphoenolpyruvate. GTP + Oxaloacetate <=> GDP + Phosphoenolpyruvate + CO2 (R00431, EC 4.1.1.32). Catalysed by phosphoenolpyruvate carboxykinase (GTP): P5P27_18125.
* Oxaloacetate => Phosphoenolpyruvate. ITP + Oxaloacetate <=> IDP + Phosphoenolpyruvate + CO2 (R00726, EC 4.1.1.32). Catalysed by phosphoenolpyruvate carboxykinase (GTP): P5P27_18125.
* Pyruvate => Oxaloacetate. ATP + Pyruvate + HCO3- <=> ADP + Orthophosphate + Oxaloacetate (R00344, EC 6.4.1.1). Catalysed by pyruvate carboxylase: P5P27_05435, P5P27_10850.

[Modules complete in this genome]
* Citrate cycle, first carbon oxidation, oxaloacetate => 2-oxoglutarate (M00010)
* Citrate cycle, second carbon oxidation, 2-oxoglutarate => oxaloacetate (M00011)
* Gluconeogenesis, oxaloacetate => fructose-6P (M00003)
* Citrate cycle (TCA cycle, Krebs cycle) (M00009)
* Pyruvate oxidation, pyruvate => acetyl-CoA (M00307)
* Methylcitrate cycle (M00982)
